One subsystem of EMBL GEMs Ensifer adhaerens Casida A, a genome-scale metabolic model of Ensifer adhaerens Casida A: 4 reactions and 3 genes.
The model file names no subsystems; reactions are grouped by the subsystem or pathway that their identifiers have in BiGG, VMH, KEGG or MetaCyc, so a group may be only a fragment of its pathway.

- DAMP + DATP ⇌ 2 DADP in the cytosol. Adenylate kinase (d form), encoded by FA04_RS05610.
- CMP + CTP ⇌ 2 CDP in the cytosol. Adenylate kinase, encoded by FA04_RS05610.
- CTP + DCMP ⇌ CDP + DCDP in the cytosol. Adenylate kinase, encoded by FA04_RS05610.
- ATP + H+ + Sulfate → Adenosine 5'-phosphosulfate + Diphosphate in the cytosol. Sulfate adenylyltransferase (EC 2.7.7.4), encoded by cysD and nodQ.

Genes: FA04_RS05610, cysD, nodQ

Subsystem: Nucleotides